Ether lipid metabolism - Pantoea stewartii subsp. stewartii
KEGG pathway pstw00565
Organism: Pantoea stewartii subsp. stewartii (Prokaryotes > Bacteria > Enterobacteria > Pantoea)
The steps and any description are KEGG's general ones. This genome's genes are matched to them by orthology.
Class: Metabolism > Lipid metabolism

## Reactions
- O-1-Alk-1-enyl-2-acyl-sn-glycero-3-phosphoethanolamine => 1-(1-Alkenyl)-sn-glycero-3-phosphoethanolamine. O-1-Alk-1-enyl-2-acyl-sn-glycero-3-phosphoethanolamine + H2O <=> 1-(1-Alkenyl)-sn-glycero-3-phosphoethanolamine + Carboxylate (R07379, EC 3.1.1.4). Catalysed by phospholipase A1/A2: DSJ_22020.
- 1-Radyl-2-acyl-sn-glycero-3-phosphocholine => 1-Organyl-2-lyso-sn-glycero-3-phosphocholine. 1-Radyl-2-acyl-sn-glycero-3-phosphocholine + H2O <=> 1-Organyl-2-lyso-sn-glycero-3-phosphocholine + Carboxylate (R07387, EC 3.1.1.4). Catalysed by phospholipase A1/A2: DSJ_22020.
